AMP biosynthesis via de novo pathway in Propionicimonas paludicola

Class: Purine metabolism. Proteins placed by automatic annotation (unreviewed entries).

Sub-pathway: AMP from IMP
Step 1 of 2: adenylosuccinate synthase (EC 6.3.4.4). Genes: purA (ATK74_0226, A0A2A9CNI2)
  IMP + L-aspartate + GTP = N(6)-(1,2-dicarboxyethyl)-AMP + GDP + phosphate + 2 H(+) [RHEA:15753]
Step 2 of 2: adenylosuccinate lyase (EC 4.3.2.2). Genes: ATK74_0233 (A0A2A9CMT1)
  (2S)-2-[5-amino-1-(5-phospho-beta-D-ribosyl)imidazole-4-carboxamido]succinate = 5-amino-1-(5-phospho-beta-D-ribosyl)imidazole-4-carboxamide + fumarate [RHEA:23920]
  N(6)-(1,2-dicarboxyethyl)-AMP = fumarate + AMP [RHEA:16853]
